# RNA biosynthesis > RNA polymerase II-dependent transcription > RNA polymerase-II assembly and nuclear import > assembly factor (RPAP3)

Organism: Chlamydomonas reinhardtii
Source: MapMan bin assignment (PLAZA 5.0)

Genes assigned to this bin (1):
- CHLRE_02g084900v5 (uncharacterized protein)

Identifier: 15.3.1.1
Parent bin: RNA biosynthesis > RNA polymerase II-dependent transcription > RNA polymerase-II assembly and nuclear import
